A KEGG organism pathway
Organism: Tunturiibacter gelidiferens (Prokaryotes > Bacteria > Acidobacteriota > Tunturiibacter)
Derived from the reference map by orthology, which does not show that the pathway is active here.
Only part of this genome's gene assignments is listed here.

[Reactions]
D-Fructose => D-Fructose 6-phosphate. ATP + D-Fructose <=> ADP + D-Fructose 6-phosphate (R00760, EC 2.7.1.4). Catalysed by fructokinase: mak (RBB81_10175).
D-Fructose 1,6-bisphosphate => D-Fructose 6-phosphate. D-Fructose 1,6-bisphosphate + H2O <=> D-Fructose 6-phosphate + Orthophosphate (R00762, EC 3.1.3.11). Catalysed by fructose-1,6-bisphosphatase I: fbp (RBB81_10740).
D-Glyceraldehyde 3-phosphate <=> Glycerone phosphate (R01015, EC 5.3.1.1). Catalysed by triosephosphate isomerase (TIM): tpiA (RBB81_14320).
L-Rhamnose <=> L-Rhamnulose (R02437, EC 5.3.1.14). Catalysed by L-rhamnose isomerase / sugar isomerase: RBB81_11265.
L-Rhamnulose => L-Rhamnulose 1-phosphate. ATP + L-Rhamnulose <=> ADP + L-Rhamnulose 1-phosphate (R03014, EC 2.7.1.5). Catalysed by rhamnulokinase: RBB81_11285.
alpha-D-Glucose <=> D-Fructose (R00878, EC 5.3.1.5). Catalysed by xylose isomerase: xylA (RBB81_18950).
L-Fucono-1,5-lactone => L-Fuconate. L-Fucono-1,5-lactone + H2O <=> L-Fuconate (R10689, EC 3.1.1.120). Catalysed by L-fucono-1,5-lactonase: RBB81_08350.

The pathway described above: Fructose and mannose metabolism - Tunturiibacter gelidiferens
KEGG pathway tgi00051
Class: Metabolism > Carbohydrate metabolism
